L-kynurenine degradation in Latimeria chalumnae

Class: Amino-acid degradation. Proteins placed by automatic annotation (unreviewed entries).

Sub-pathway: kynurenate from L-kynurenine
Step 1 of 2: kynurenine--oxoglutarate transaminase (EC 2.6.1.7); cysteine-S-conjugate beta-lyase (EC 4.4.1.13); kynurenine--glyoxylate transaminase (EC 2.6.1.63). Genes: LOC102366870 (H3AMZ6)
  L-kynurenine + 2-oxoglutarate = kynurenate + L-glutamate + H2O [RHEA:65560]
  an S-substituted L-cysteine + H2O = a thiol + pyruvate + NH4(+) [RHEA:18121]
  L-kynurenine + glyoxylate = kynurenate + glycine + H2O [RHEA:65896]
  3-hydroxy-L-kynurenine + glyoxylate = xanthurenate + glycine + H2O [RHEA:65900]
